A KEGG organism pathway
Organism: Panthera pardus (leopard) (Eukaryotes > Animals > Mammals > Carnivora)
The steps and any description are KEGG's general ones. This genome's genes are matched to them by orthology.

Interactions and regulation (reference wiring, genes placed by orthology):
- Key: -> activation, -| inhibition, => induced expression, =| repressed expression, --- binding, -+- dissociation, ..> indirect effect, -/- lost interaction, ... state change.
- GRM7 -> GNAI2 group (GNAI2, GNAI1, GNAI3, GNAO1, GNB1, GNB2, GNB3, GNB4, GNB5, GNG2, GNG3, GNG4, GNG5, GNG7, GNG8, GNG10, GNG11, GNG14, GNG12, GNG13, GNGT1, GNGT2)
- GNAI2 group -> KCNJ3
- GNAI2 group -| ADCY1 group (ADCY1, ADCY2, ADCY3, ADCY4, ADCY5, ADCY6, ADCY7, ADCY8, ADCY9); CACNA1A
- ADCY1 group -> 3',5'-Cyclic AMP
- 3',5'-Cyclic AMP -> PRKACB/PRKACA
- KCNJ3 -| CACNA1A
- LZTS3 --- SHANK2/SHANK1/SHANK3
- SHANK2/SHANK1/SHANK3 --- HOMER3/HOMER2/HOMER1
- HOMER3/HOMER2/HOMER1 --- HOMER3/HOMER2/HOMER1
- HOMER3/HOMER2/HOMER1 --- GRM1/GRM5
- GRM1/GRM5 -> GRIN1 group (GRIN1, GRIN2A, GRIN2B, GRIN2C, GRIN2D, GRIN3A, GRIN3B); TRPC1; GNAQ; 109253465 [GNAS]/109253466 [GNAS]
- GRM1/GRM5 --- HOMER3/HOMER2/HOMER1
- GRM1/GRM5 --- NCDN
- GRIN1 group --- DLG4
- DLG4 --- DLGAP1
- DLGAP1 --- SHANK2/SHANK1/SHANK3
- 109253465 [GNAS]/109253466 [GNAS] -> ADCY1 group
- ADCY1 group -> L-Glutamine
- L-Glutamine -> PRKACB/PRKACA
- GNAQ -> PLCB3 group (PLCB3, PLCB2, PLCB4, PLCB1)
- PLCB3 group -> D-myo-Inositol 1,4,5-trisphosphate; Diacylglycerol
- Diacylglycerol -> PRKCA/PRKCB/PRKCG
- PRKCA/PRKCB/PRKCG -> PLA2G4A group (PLA2G4A, PLA2G4F, PLA2G4D, PLA2G4E); PLD2/PLD1; MAPK1/MAPK3
- D-myo-Inositol 1,4,5-trisphosphate -> ITPR1/ITPR2/ITPR3
- HOMER3/HOMER2/HOMER1 --- ITPR1/ITPR2/ITPR3
- PPP3CA group (PPP3CA, PPP3CC, PPP3R1, PPP3R2) -> GRM1/GRM5
- L-Glutamate -> GRM5; GRM3; GRM4/GRM8; GRM2/GRM3; GRIK1 group (GRIK1, GRIK2, GRIK3, GRIK4, GRIK5); GRIA1 group (GRIA1, GRIA2, GRIA3, GRIA4); GRIN1 group; GRM1/GRM5; GRM4/GRM6; GRM7/GRM8
- GRM2/GRM3 -> GNAI2 group; GRK2/GRK3
- GRM4/GRM8 -> GNAI2 group
- GRM2/GRM3 -> GNAI1 group (GNAI2, GNAI1, GNAI3, GNAO1)
- GNAI1 group -| ADCY1 group
- GRM7/GRM8 -> GNAI1 group
- GRM4/GRM6 -> GNAI1 group
- Calcium cation -> PRKCA/PRKCB/PRKCG

Genes:
- GRK2 (109246837): beta-adrenergic receptor kinase 1 [K00910; EC 2.7.11.15]
- GRK3 (109253514): beta-adrenergic receptor kinase 2 isoform X1 [K00910; EC 2.7.11.15]
- PLD2 (109246097): phospholipase D2 [K01115; EC 3.1.4.4]
- PLD1 (109275130): phospholipase D1 isoform X1 [K01115; EC 3.1.4.4]
- GLS2 (109270340): glutaminase liver isoform, mitochondrial isoform X1 [K01425; EC 3.5.1.2]
- GLS (109274678): glutaminase kidney isoform, mitochondrial isoform X1 [K01425; EC 3.5.1.2]
- GLUL (109254106): glutamine synthetase isoform X1 [K01915; EC 6.3.1.2]
- PRKCA (109277056): protein kinase C alpha type isoform X1 [K02677; EC 2.7.11.13]
- CACNA1A (109254011): voltage-dependent calcium channel P/Q type alpha-1A [K04344]
- PRKACB (109246175): cAMP-dependent protein kinase catalytic subunit beta isoform X1 [K04345; EC 2.7.11.11]
- PRKACA (109253991): cAMP-dependent protein kinase catalytic subunit alpha isoform X1 [K04345; EC 2.7.11.11]
- GNG14 (109254045): guanine nucleotide-binding protein G(I)/G(S)/G(O) subunit gamma-12 [K04347]
- GNG12 (109266704): guanine nucleotide-binding protein G(I)/G(S)/G(O) subunit gamma-12 [K04347]
- PPP3CA (109247332): serine/threonine-protein phosphatase 2B catalytic subunit alpha isoform isoform X1 [K04348; EC 3.1.3.16]
- PPP3CC (109277349): serine/threonine-protein phosphatase 2B catalytic subunit gamma isoform isoform X1 [K04348; EC 3.1.3.16]
- MAPK1 (109259699): mitogen-activated protein kinase 1 [K04371; EC 2.7.11.24]
- MAPK3 (109261343): mitogen-activated protein kinase 3 [K04371; EC 2.7.11.24]
- GNAO1 (109270899): guanine nucleotide-binding protein G(o) subunit alpha isoform X1 [K04534]
- GNB1 (109273949): guanine nucleotide-binding protein G(I)/G(S)/G(T) subunit beta-1 [K04536]
- GNB2 (109251301): guanine nucleotide-binding protein G(I)/G(S)/G(T) subunit beta-2 isoform X1 [K04537]
- GNB4 (109275164): guanine nucleotide-binding protein subunit beta-4 [K04538]
- GNB5 (109262977): guanine nucleotide-binding protein subunit beta-5 isoform X1 [K04539]
- GNG3 (109246597): guanine nucleotide-binding protein G(I)/G(S)/G(O) subunit gamma-3 [K04540]
- GNG4 (109248876): guanine nucleotide-binding protein G(I)/G(S)/G(O) subunit gamma-4 isoform X1 [K04541]
- GNG5 (109246185): guanine nucleotide-binding protein G(I)/G(S)/G(O) subunit gamma-5 [K04542]
- GNG7 (109260809): guanine nucleotide-binding protein G(I)/G(S)/G(O) subunit gamma-7 [K04543]
- GNG8 (109253189): guanine nucleotide-binding protein G(I)/G(S)/G(O) subunit gamma-8 isoform X1 [K04544]
- GNG10 (109269978): guanine nucleotide-binding protein G(I)/G(S)/G(O) subunit gamma-10 [K04545]
- GNG11 (109263699): guanine nucleotide-binding protein G(I)/G(S)/G(O) subunit gamma-11 [K04546]
- GNG13 (109259658): guanine nucleotide-binding protein G(I)/G(S)/G(O) subunit gamma-13 [K04547]
- GNGT1 (109263698): guanine nucleotide-binding protein G(T) subunit gamma-T1 [K04548]
- GNGT2 (109247331): guanine nucleotide-binding protein G(I)/G(S)/G(O) subunit gamma-T2 [K04549]
- GRM1 (109252510): metabotropic glutamate receptor 1 isoform X1 [K04603]
- GRM5 (109267326): metabotropic glutamate receptor 5 [K04604]
- GRM2 (109247874): metabotropic glutamate receptor 2 [K04605]
- GRM3 (109263637): metabotropic glutamate receptor 3 [K04606]
- GRM4 (109271466): metabotropic glutamate receptor 4 [K04607]
- GRM6 (109278954): metabotropic glutamate receptor 6 [K04608]
- GRM7 (109254411): metabotropic glutamate receptor 7 [K04609]
- GRM8 (109268930): metabotropic glutamate receptor 8 [K04610]
- GNAI2 (109247840): guanine nucleotide-binding protein G(i) subunit alpha-2 [K04630]
- GNAI1 (109268145): guanine nucleotide-binding protein G(i) subunit alpha-1 [K04630]
- GNAI3 (109272000): guanine nucleotide-binding protein G(k) subunit alpha [K04630]
- 109253465: guanine nucleotide-binding protein G(s) subunit alpha [K04632]
- 109253466: guanine nucleotide-binding protein G(s) subunit alpha [K04632]
- GNAQ (109275364): guanine nucleotide-binding protein G(q) subunit alpha isoform X1 [K04634]
- CACNA1C (109276255): voltage-dependent L-type calcium channel subunit alpha-1C isoform X1 [K04850]
- CACNA1D (109247930): voltage-dependent L-type calcium channel subunit alpha-1D isoform X1 [K04851]
- ITPR1 (109254652): inositol 1,4,5-trisphosphate receptor type 1 isoform X1 [K04958]
- ITPR2 (109268756): inositol 1,4,5-trisphosphate receptor type 2 isoform X1 [K04959]
- ITPR3 (109271454): inositol 1,4,5-trisphosphate receptor type 3 isoform X1 [K04960]
- TRPC1 (109260392): transient receptor potential cation channel subfamily C member 1 [K04964]
- KCNJ3 (109271381): potassium inwardly-rectifying channel subfamily J member 3 [K04997]
- GRIA1 (109275994): glutamate receptor 1 isoform X1 [K05197]
- GRIA2 (109262480): glutamate receptor 2 isoform X1 [K05198]
- GRIA3 (109250724): glutamate receptor 3 isoform X1 [K05199]
- GRIA4 (109258459): glutamate receptor 4 [K05200]
- GRIK1 (109277883): glutamate receptor, ionotropic kainate 1 [K05201]
- GRIK2 (109263466): glutamate receptor, ionotropic kainate 2 [K05202]
- GRIK3 (109255477): glutamate receptor, ionotropic kainate 3 [K05203]
- GRIK4 (109278499): glutamate receptor, ionotropic kainate 4 [K05204]
- GRIK5 (109257942): glutamate receptor, ionotropic kainate 5 [K05205]
- GRIN1 (109260229): glutamate receptor ionotropic, NMDA 1 isoform X1 [K05208]
- GRIN2A (109278305): glutamate receptor ionotropic, NMDA 2A [K05209]
- GRIN2B (109268638): glutamate receptor ionotropic, NMDA 2B [K05210]
- GRIN2C (109276963): glutamate receptor ionotropic, NMDA 2C isoform X1 [K05211]
- GRIN2D (109252879): glutamate receptor ionotropic, NMDA 2D [K05212]
- GRIN3A (109270049): glutamate receptor ionotropic, NMDA 3A [K05213]
- GRIN3B (109257731): glutamate receptor ionotropic, NMDA 3B isoform X1 [K05214]
- SLC1A1 (109275482): solute carrier family 1 (neuronal/epithelial high affinity glutamate transporter), member 1 [K05612]
- SLC1A2 (109279182): solute carrier family 1 (glial high affinity glutamate transporter), member 2 [K05613]
- SLC1A3 (109260097): solute carrier family 1 (glial high affinity glutamate transporter), member 3 [K05614]
- SLC1A6 (109247505): solute carrier family 1 (high affinity glutamate/aspartate transporter), member 6 [K05617]
- SLC1A7 (109266863): solute carrier family 1 (glutamate transporter), member 7 [K05618]
- PLCB3 (109246661): 1-phosphatidylinositol 4,5-bisphosphate phosphodiesterase beta-3 isoform X1 [K05858; EC 3.1.4.11]
- PLCB2 (109263166): 1-phosphatidylinositol 4,5-bisphosphate phosphodiesterase beta-2 isoform X1 [K05858; EC 3.1.4.11]
- PLCB4 (109274721): 1-phosphatidylinositol 4,5-bisphosphate phosphodiesterase beta-4 isoform X1 [K05858; EC 3.1.4.11]
- PLCB1 (109274722): 1-phosphatidylinositol 4,5-bisphosphate phosphodiesterase beta-1 isoform X1 [K05858; EC 3.1.4.11]
- PPP3R1 (109262013): calcineurin subunit B type 1 isoform X1 [K06268]
- PPP3R2 (109270050): calcineurin subunit B type 2 [K06268]
- GNB3 (109276106): guanine nucleotide-binding protein G(I)/G(S)/G(T) subunit beta-3 [K07825]
- GNG2 (109268480): guanine nucleotide-binding protein G(I)/G(S)/G(O) subunit gamma-2 [K07826]
- ADCY1 (109267948): adenylate cyclase type 1 [K08041; EC 4.6.1.1]
- ADCY2 (109267830): adenylate cyclase type 2 isoform X1 [K08042; EC 4.6.1.1]
- ADCY3 (109267527): adenylate cyclase type 3 isoform X1 [K08043; EC 4.6.1.1]
- ADCY4 (109254969): adenylate cyclase type 4 isoform X1 [K08044; EC 4.6.1.1]
- ADCY5 (109266493): adenylate cyclase type 5 isoform X1 [K08045; EC 4.6.1.1]
- ADCY6 (109249043): adenylate cyclase type 6 [K08046; EC 4.6.1.1]
- ADCY7 (109270953): adenylate cyclase type 7 isoform X1 [K08047; EC 4.6.1.1]
- ADCY8 (109273118): adenylate cyclase type 8 isoform X1 [K08048; EC 4.6.1.1]
- ADCY9 (109278247): adenylate cyclase type 9 [K08049; EC 4.6.1.1]
- DLG4 (109245977): disks large homolog 4 isoform X1 [K11828]
- SLC17A7 (109253064): MFS transporter, ACS family, solute carrier family 17 (sodium-dependent inorganic phosphate cotransporter), member 6/7/8 [K12302]
- SLC17A8 (109265395): MFS transporter, ACS family, solute carrier family 17 (sodium-dependent inorganic phosphate cotransporter), member 6/7/8 [K12302]
- SLC17A6 (109271257): MFS transporter, ACS family, solute carrier family 17 (sodium-dependent inorganic phosphate cotransporter), member 6/7/8 [K12302]
- SLC38A3 (109247834): sodium-coupled neutral amino acid transporter 3 [K13576]
- SLC38A2 (109249004): solute carrier family 38 (sodium-coupled neutral amino acid transporter), member 2 [K14207]
- SLC38A1 (109249005): solute carrier family 38 (sodium-coupled neutral amino acid transporter), member 1 [K14990]
- DLGAP1 (109248592): discs, large-associated protein 1 [K15008]
- SHANK2 (109247000): SH3 and multiple ankyrin repeat domains protein [K15009]
- SHANK1 (109253000): SH3 and multiple ankyrin repeat domains protein [K15009]
- SHANK3 (109265259): SH3 and multiple ankyrin repeat domains protein [K15009]
- HOMER3 (109247646): homer protein homolog 3 [K15010]
- HOMER2 (109273300): homer protein homolog 2 [K15010]
- HOMER1 (109274939): homer protein homolog 1 isoform X1 [K15010]
- PLA2G4A (109253583): cytosolic phospholipase A2 isoform X1 [K16342; EC 3.1.1.4]
- PLA2G4F (109263108): cytosolic phospholipase A2 zeta isoform X1 [K16342; EC 3.1.1.4]
- PLA2G4D (109263110): cytosolic phospholipase A2 delta [K16342; EC 3.1.1.4]
- PLA2G4E (109263111): cytosolic phospholipase A2 epsilon isoform X1 [K16342; EC 3.1.1.4]
- PRKCB (109255537): protein kinase C beta type isoform X1 [K19662; EC 2.7.11.13]
- PRKCG (109259277): protein kinase C gamma type isoform X1 [K19663; EC 2.7.11.13]
- LZTS3 (109274775): leucine zipper putative tumor suppressor 3 [K26472]
- NCDN (109255454): neurochondrin [K27819]

The pathway described above: Glutamatergic synapse - Panthera pardus (leopard)
KEGG pathway ppad04724
Class: Organismal Systems > Nervous system
